Pathway: Arginine biosynthesis - Marivivens sp. JLT3646
KEGG pathway don00220
Organism: Marivivens sp. JLT3646 (Prokaryotes > Bacteria > Alphaproteobacteria > Marivivens)
Genes are placed on KEGG's reference pathway by orthology. The organism may not use every step.
Class: Metabolism > Amino acid metabolism

Ornithine biosynthesis, glutamate => ornithine (module M00028, complete in this genome)
1) L-Glutamate => N-Acetyl-L-glutamate. Acetyl-CoA + L-Glutamate <=> CoA + N-Acetyl-L-glutamate (R00259, EC 2.3.1.1). Catalysed by glutamate N-acetyltransferase / amino-acid N-acetyltransferase: BSK21_13970; N-acetylglutamate synthase: BSK21_12785.
2) N-Acetyl-L-glutamate => N-Acetyl-L-glutamate 5-phosphate. ATP + N-Acetyl-L-glutamate <=> ADP + N-Acetyl-L-glutamate 5-phosphate (R02649, EC 2.7.2.8). Catalysed by acetylglutamate kinase: BSK21_01405.
3) N-Acetyl-L-glutamate 5-phosphate => N-Acetyl-L-glutamate 5-semialdehyde. N-Acetyl-L-glutamate 5-semialdehyde + Orthophosphate + NADP+ <=> N-Acetyl-L-glutamate 5-phosphate + NADPH + H+ (R03443, EC 1.2.1.38). Catalysed by N-acetyl-gamma-glutamyl-phosphate reductase: BSK21_07545.
4) N-Acetyl-L-glutamate 5-semialdehyde => N-Acetylornithine. N-Acetylornithine + 2-Oxoglutarate <=> N-Acetyl-L-glutamate 5-semialdehyde + L-Glutamate (R02283, EC 2.6.1.11). Catalysed by acetylornithine/N-succinyldiaminopimelate aminotransferase: BSK21_11980.
5) N-Acetylornithine => L-Ornithine. N-Acetylornithine + H2O <=> Acetate + L-Ornithine (R00669, EC 3.5.1.16). Catalysed by acetylornithine deacetylase: BSK21_02280, BSK21_05960. Alternatively: N-Acetylornithine + L-Glutamate <=> L-Ornithine + N-Acetyl-L-glutamate (R02282, EC 2.3.1.35). Catalysed by glutamate N-acetyltransferase / amino-acid N-acetyltransferase: BSK21_13970.

Arginine biosynthesis, ornithine => arginine (module M00844, complete in this genome)
1) Carbamoyl phosphate + L-Ornithine => L-Citrulline. Carbamoyl phosphate + L-Ornithine <=> Orthophosphate + L-Citrulline (R01398, EC 2.1.3.3). Catalysed by ornithine carbamoyltransferase: BSK21_11975.
2) L-Citrulline + L-Aspartate => N-(L-Arginino)succinate. ATP + L-Citrulline + L-Aspartate <=> AMP + Diphosphate + N-(L-Arginino)succinate (R01954, EC 6.3.4.5). Catalysed by argininosuccinate synthase: BSK21_14095.
3) N-(L-Arginino)succinate => L-Arginine + Fumarate. N-(L-Arginino)succinate <=> Fumarate + L-Arginine (R01086, EC 4.3.2.1). Catalysed by argininosuccinate lyase: BSK21_01980.

Ornithine-ammonia cycle (module M00978, partly present)
1) Ammonia => L-Glutamine. ATP + L-Glutamate + Ammonia <=> ADP + Orthophosphate + L-Glutamine (R00253, EC 6.3.1.2). Catalysed by glutamine synthetase: BSK21_02685, BSK21_02695, BSK21_06030, BSK21_07845, BSK21_14515.
2) L-Glutamine => Carbamoyl phosphate. 2 ATP + L-Glutamine + HCO3- + H2O <=> 2 ADP + Orthophosphate + L-Glutamate + Carbamoyl phosphate (R00575, EC 6.3.5.5). Catalysed by carbamoyl-phosphate synthase large subunit: BSK21_12110; carbamoyl-phosphate synthase small subunit: BSK21_09735.
3) Carbamoyl phosphate => L-Citrulline. Reaction R01398 (BSK21_11975), as in step 1 of module M00844.
4) L-Citrulline => N-(L-Arginino)succinate. Reaction R01954 (BSK21_14095), as in step 2 of module M00844.
5) N-(L-Arginino)succinate => L-Arginine. Reaction R01086 (BSK21_01980), as in step 3 of module M00844.
6) L-Arginine => CO2 + Ammonia. Reaction R13308. No gene is listed for this step.

Further reactions
- N-Acetyl-L-citrulline => L-Citrulline. N-Acetyl-L-citrulline + H2O <=> Acetate + L-Citrulline (R09107, EC 3.5.1.16). Catalysed by acetylornithine deacetylase: BSK21_02280, BSK21_05960.
- L-Arginine => L-Ornithine + Urea. L-Arginine + H2O <=> L-Ornithine + Urea (R00551, EC 3.5.3.1). Catalysed by arginase: BSK21_06285.
- L-Glutamine => Ammonia. L-Glutamine + H2O <=> L-Glutamate + Ammonia (R00256, EC 3.5.1.2, 6.3.5.5). Catalysed by carbamoyl-phosphate synthase large subunit: BSK21_12110; carbamoyl-phosphate synthase small subunit: BSK21_09735; phosphoribosylformylglycinamidine synthase subunit PurQ / glutaminase: BSK21_07225.
- Urea => Ammonia + HCO3-. Urea + 2 H2O <=> HCO3- + 2 Ammonia (R13420, EC 3.5.1.5). Catalysed by urease subunit alpha: BSK21_03675; urease subunit beta: BSK21_03670; urease subunit gamma: BSK21_03665.
- 2-Oxoglutarate => L-Glutamate. L-Aspartate + 2-Oxoglutarate <=> Oxaloacetate + L-Glutamate (R00355, EC 2.6.1.1). Catalysed by aspartate aminotransferase: BSK21_08260; aspartate aminotransferase: BSK21_00210.

Modules complete in this genome
- Ornithine biosynthesis, glutamate => ornithine (M00028)
- Arginine biosynthesis, ornithine => arginine (M00844)
